Pathway: Bacterial secretion system - Sulfobacillus acidophilus TPY
KEGG pathway say03070
Organism: Sulfobacillus acidophilus TPY (Prokaryotes > Bacteria > Clostridia > Sulfobacillus)
Projected from a reference pathway through KEGG orthologs, so not all of it need apply to this organism.
Class: Environmental Information Processing > Membrane transport

Genes:
secA (TPY_0826): protein translocase subunit secA [K03070; EC 7.4.2.8]
secD (TPY_3378): preprotein translocase subunit SecD [K03072]
TPY_0298: preprotein translocase subunit SecE [K03073]
secF (TPY_3377): preprotein translocase subunit SecF [K03074]
TPY_1520: preprotein translocase subunit SecG [K03075]
secY (TPY_0343): preprotein translocase subunit SecY [K03076]
ffh (TPY_1230): signal recognition particle protein [K03106; EC 3.6.5.4]
ftsY (TPY_1226): fused signal recognition particle receptor [K03110]
tatC (TPY_3592): sec-independent protein translocase protein TatC [K03118]
tatC (TPY_3703): sec-independent protein translocase protein TatC [K03118]
TPY_3505: preprotein translocase subunit YajC [K03210]
yidC (TPY_3827): YidC/Oxa1 family membrane protein insertase [K03217]
